One subsystem of EMBL GEMs Hydrogenibacillus schlegelii MA 48, a genome-scale metabolic model of Hydrogenibacillus schlegelii MA 48: 10 reactions and 11 genes.
The model file names no subsystems; reactions are grouped by the subsystem or pathway that their identifiers have in BiGG, VMH, KEGG or MetaCyc, so a group may be only a fragment of its pathway.

reaction | equation | compartment | EC | gene rule | PMID
Alanyl aminopeptidase (cys-gly) | Cys-Gly + H2O -> L-Cysteine + Glycine | cytosol | 3.4.13.18 | WP_066199778.1 or WP_066441791.1 | -
Cysteine synthase  Thiosulfate | O-Acetyl-L-serine + Reduced thioredoxin + Thiosulfate <-> Acetate + L-Cysteine + H+ + Sulfite + Oxidized thioredoxin | cytosol | 2.5.1.47, 2.5.1.49, 4.2.99.8 | WP_066202393.1 | -
Cysteine desulfurase | L-Cysteine -> L-Alanine + Sulfur | cytosol | - | WP_066199778.1 | -
Cysteine transaminase | 2-Oxoglutarate + L-Cysteine <-> L-Glutamate + Mercaptopyruvate | cytosol | 2.6.1.3 | WP_066200769.1 | -
Sulfite reductase  NADPH2 | 5 H+ + 3 NADPH + Sulfite -> 3 H2O + Hydrogen sulfide + 3 NADP+ | cytosol | 1.8.1.2 | WP_082718489.1 | -
Cysteine synthase | O-Acetyl-L-serine + Hydrogen sulfide -> Acetate + L-Cysteine + H+ | cytosol | 2.5.1.65 | WP_066200993.1 or WP_066201009.1 or WP_066202393.1 | -
Cysteine synthase | O-Acetyl-L-serine + Hydrogen sulfide -> Acetate + L-Cysteine | cytosol | 2.5.1.47, 2.5.1.65 | WP_066202393.1 | -
Sulfate adenyltransferase | ATP + GTP + H2O + Sulfate -> Adenosine 5'-phosphosulfate + GDP + Phosphate + Diphosphate | cytosol | 2.7.7.4 | WP_066200431.1 | -
Serine O-acetyltransferase | Acetyl-CoA + L-Serine <-> O-Acetyl-L-serine + CoA | cytosol | 2.3.1.30 | WP_082718163.1 or WP_082718356.1 | -
O-acetyl-L-serine sulfhydrylase | O-Acetyl-L-serine + Thiosulfate -> Acetate + S-Sulfo-L-cysteine | cytosol | 2.5.1.47 | WP_066200028.1 or WP_066202393.1 | -

Genes: WP_066202393.1, WP_066199778.1, WP_066441791.1, WP_066200993.1, WP_066201009.1, WP_066200769.1, WP_066200431.1, WP_082718163.1, WP_082718356.1, WP_066200028.1, WP_082718489.1

Subsystem: Cysteine Metabolism